Gluconeogenesis in Streptomyces stelliscabiei

Class: Carbohydrate biosynthesis. Proteins placed by automatic annotation (unreviewed entries).

Member: phosphoenolpyruvate carboxykinase (GTP) (EC 4.1.1.32). Genes: pckG (H4687_005902, A0A8I0P581)
  oxaloacetate + GTP = phosphoenolpyruvate + GDP + CO2 [RHEA:10388]
Member: fructose-bisphosphatase (EC 3.1.3.11). Genes: H4687_005964 (A0A8I0PCC8)
  beta-D-fructose 1,6-bisphosphate + H2O = beta-D-fructose 6-phosphate + phosphate [RHEA:11064]
Member: pyruvate, water dikinase (EC 2.7.9.2). Genes: H4687_000193 (A0A8I0TN27)
  pyruvate + ATP + H2O = phosphoenolpyruvate + AMP + phosphate + 2 H(+) [RHEA:11364]
Member: glucose-6-phosphate isomerase (EC 5.3.1.9). Genes: pgi (H4687_002361, A0A8I0P2H9)
  alpha-D-glucose 6-phosphate = beta-D-fructose 6-phosphate [RHEA:11816]
Member: triose-phosphate isomerase (EC 5.3.1.1). Genes: tpiA (H4687_002364, A0A8I0P570)
  D-glyceraldehyde 3-phosphate = dihydroxyacetone phosphate [RHEA:18585]
